# Degradation of flavonoids - Shewanella maritima
KEGG pathway smai00946
Organism: Shewanella maritima (Prokaryotes > Bacteria > other Gammaproteobacteria > Shewanella)
Genes are placed on KEGG's reference pathway by orthology. The organism may not use every step.
Class: Metabolism > Biosynthesis of other secondary metabolites

Reactions
- Daidzin => Daidzein. Daidzin + H2O <=> Daidzein + beta-D-Glucose (R13051, EC 3.2.1.21). Catalysed by beta-glucosidase: EXU30_17395; beta-glucosidase: EXU30_17385.
- Genistin => Genistein. Genistin + H2O <=> Genistein + beta-D-Glucose (R13052, EC 3.2.1.21). Catalysed by beta-glucosidase: EXU30_17395; beta-glucosidase: EXU30_17385.
- Isoquercitrin => Quercetin. Isoquercitrin + H2O <=> Quercetin + beta-D-Glucose (R13065, EC 3.2.1.21). Catalysed by beta-glucosidase: EXU30_17395; beta-glucosidase: EXU30_17385.
- Naringenin 7-O-beta-D-glucoside => Naringenin. Naringenin 7-O-beta-D-glucoside + H2O <=> Naringenin + beta-D-Glucose (R13081, EC 3.2.1.21). Catalysed by beta-glucosidase: EXU30_17395; beta-glucosidase: EXU30_17385.
